Organism: Rattus norvegicus (translated from human by orthology)

Regulation collected from pathway and interaction resources:
A0A0G2JSI8 regulates transcription of [this gene product] [HTRIdb; PMID 20610535]
Foxp3 regulates transcription of [this gene product] [HTRIdb; PMID 20554955]

Target: Irx5
Identifier: G3V7I4